A KEGG organism pathway
Organism: Agromyces larvae (Prokaryotes > Bacteria > Actinomycetota > Agromyces)
The steps and any description are KEGG's general ones. This genome's genes are matched to them by orthology.

[Reactions]
- 1-Acyl-sn-glycerol 3-phosphate => Phosphatidate. Phosphatidate + CoA <=> 1-Acyl-sn-glycerol 3-phosphate + Acyl-CoA (R02241, EC 2.3.1.51). Catalysed by 1-acyl-sn-glycerol-3-phosphate acyltransferase: MTO99_02245, MTO99_03480.
- sn-Glycerol 3-phosphate => Glycerol. sn-Glycerol 3-phosphate + H2O <=> Glycerol + Orthophosphate (R00841, EC 3.1.3.21). Catalysed by glycerol-1-phosphatase: MTO99_03160.
- Glycerol => sn-Glycerol 3-phosphate. ATP + Glycerol <=> ADP + sn-Glycerol 3-phosphate (R00847, EC 2.7.1.30). Catalysed by glycerol kinase: glpK (MTO99_04525).
- 1,2-Diacyl-sn-glycerol => Phosphatidate. ATP + 1,2-Diacyl-sn-glycerol <=> ADP + Phosphatidate (R02240, EC 2.7.1.107). Catalysed by diacylglycerol kinase (ATP): MTO99_06595.
- Digalactosyl-diacylglycerol => 1,2-Diacyl-3-beta-D-galactosyl-sn-glycerol. Digalactosyl-diacylglycerol + H2O <=> 1,2-Diacyl-3-beta-D-galactosyl-sn-glycerol + D-Galactose (R04470, EC 3.2.1.22). Catalysed by alpha-galactosidase: MTO99_12715, MTO99_17955.
- Glycerone => Glycerone phosphate. Phosphoenolpyruvate + Glycerone <=> Pyruvate + Glycerone phosphate (R01012, EC 2.7.1.121). Catalysed by phosphoenolpyruvate---glycerone phosphotransferase subunit DhaK: dhaK (MTO99_04535), dhaK (MTO99_05860); phosphoenolpyruvate---glycerone phosphotransferase subunit DhaL: dhaL (MTO99_04540), dhaL (MTO99_05865); phosphoenolpyruvate---glycerone phosphotransferase subunit DhaM: dhaM (MTO99_04545).
- D-Glyceraldehyde <=> D-Glycerate. D-Glyceraldehyde + NAD+ + H2O <=> D-Glycerate + NADH + H+ (R01752, EC 1.2.1.3). Catalysed by aldehyde dehydrogenase (NAD+): MTO99_02390.
- D-Glycerate => 2-Phospho-D-glycerate. D-Glycerate + ATP <=> 2-Phospho-D-glycerate + ADP (R08572, EC 2.7.1.165). Catalysed by glycerate 2-kinase: MTO99_19020.

Name of this pathway: Glycerolipid metabolism - Agromyces larvae
KEGG pathway alav00561
Class: Metabolism > Lipid metabolism
